Organism: Spirodela polyrhiza
Source: MapMan bin assignment (MapMan store resource 545)

Genes assigned to this bin (1):
- spipo23g0025900

MapMan bin: Cell division > cytokinesis > phragmoplast microtubule organization > Kinesin-12-regulating protein kinase (TIO)
Identifier: 13.4.3.2
Parent bin: Cell division > cytokinesis > phragmoplast microtubule organization
